UDP-alpha-D-glucuronate biosynthesis in Coprinellus micaceus

Class: Nucleotide-sugar biosynthesis. Proteins placed by automatic annotation (unreviewed entries).

Sub-pathway: UDP-alpha-D-glucuronate from UDP-alpha-D-glucose
Step 1 of 1: UDP-glucose 6-dehydrogenase (EC 1.1.1.22). Genes: FA13DRAFT_1662297 (A0A4Y7TF73)
  UDP-alpha-D-glucose + 2 NAD(+) + H2O = UDP-alpha-D-glucuronate + 2 NADH + 3 H(+) [RHEA:23596]
